Organism: Bos taurus

Inferred computationally, by protein orthology, from the curated human pathway; names of forms and residue numbers follow that pathway's proteins.

Steps (the source gives no order):

Step 1. Stalled 55S mitochondrial ribosome is dissociated to yield 28S subunit and 39S subunit:mRNA:peptidyl-tRNA:tRNA
Equation: 55S ribosome:mRNA:peptidyl-tRNA at P site:tRNA at E site + MALSU1:MIEF1:NDUFAB1 -> 39S ribosomal subunit:mRNA:peptidyl-tRNA at P site:tRNA at E site:MALSU1:MIEF:NDUFAB1 + 28S ribosomal subunit
Compartment: mitochondrial inner membrane
Where:
  55S ribosome:mRNA:peptidyl-tRNA at P site:tRNA at E site = complex of peptidyl-tRNA with elongated peptide, mRNA, 55S ribosome, Ghost homologue of Mature tRNA with 3' CCA
  55S ribosome = complex of 28S ribosomal subunit, 39S ribosomal subunit
  28S ribosomal subunit = complex of MRPS15, MRPS16(35-137), MRPS18A,B,C, Homologues of MRPS24, MRPS11(1-194), MRPS25, MRPS30(1-439), MRPS9, MRPS21, MRPS35(1-323), MRPS36 (KGD4), MRPS27(1-414), ERAL1, MRPS22(1-360), PTCD3(38-689), MRPS34, MRPS5, MRPS12(30-138), CHCHD1, Ghost homologue of Mitochondrial 12S rRNA, MRPS2(1-296), AURKAIP1, MRPS17(21-130), MRPS31(66-395), MRPS33, MRPS10, MRPS23, MRPS28(72-187), DAP3(19-398), MRPS14, MRPS6(2-125), MRPS26(28-205), MRPS7
  MRPS18A,B,C = any of MRPS18A, MRPS18B, MRPS18C(1-142)
  Homologues of MRPS24 = any of A0A3Q1LPB2, MRPS24
  39S ribosomal subunit = complex of MRPL11, MRPL13, ICT1 (MRPL58), MRPL32(1-188), MRPL40, MRPL12(45-198), A0A3Q1MDF6, MRPL39, A0A3Q1MPZ3, MRPL52(24-123), MRPL43(1-215), MRPL16(30-251), MRPL49, MRPL9(1-267), MRPL10(29-261), MRPL28, MRPL35, GADD45GIP1, MRPL2(61-305), MRPL42, MRPL30, MRPL34(1-92), MRPL48, MRPL55(34-128), MRPL27, MRPL1, MRPL20(10-149), MRPL53, MRPL54(15-138), MRPL21(40-205), MRPL17(9-175), MRPL50(1-158), Ghost homologue of Mitochondrial 16S rRNA, MRPL3, F1MNT0, 2 OXA1L, MRPL24, MRPL57, MRPL38, MRPL4(1-311), A0A3Q1LVA3, MRPL37, MRPL51, MRPL44, MRPL45, MRPL14, MRPL46(1-279), MRPL18, MRPL15(22-296), MRPL22(41-206), Ghost homologue of MT-TV, MRPL19, MRPL41
  MALSU1:MIEF1:NDUFAB1 = complex of phospho-NDUFAB1, MIEF1, MALSU1
  phospho-NDUFAB1: with O-phosphopantetheine-L-serine at 112
  39S ribosomal subunit:mRNA:peptidyl-tRNA at P site:tRNA at E site:MALSU1:MIEF:NDUFAB1 = complex of peptidyl-tRNA with elongated peptide, MALSU1:MIEF1:NDUFAB1, mRNA, Ghost homologue of Mature tRNA with 3' CCA, 39S ribosomal subunit
References, PMID: 33243891, 28892042

Step 2. 55S mitochondrial ribosome:non-stop mRNA binds ICT1 (MRPL58)
Equation: 55S ribosome:non-stop mRNA:peptidyl-tRNA at P-site:tRNA at E-site [mitochondrial inner membrane] + MRPL58 [mitochondrial matrix] -> 55S ribosome:non-stop mRNA:peptidyl-tRNA at P-site:tRNA at E-site:ICT1 [mitochondrial inner membrane]
Where:
  55S ribosome:non-stop mRNA:peptidyl-tRNA at P-site:tRNA at E-site = complex of peptidyl-tRNA with elongated peptide, 55S ribosome, Ghost homologue of non-stop mRNA, Ghost homologue of Mature tRNA with 3' CCA
  55S ribosome:non-stop mRNA:peptidyl-tRNA at P-site:tRNA at E-site:ICT1 = complex of peptidyl-tRNA with elongated peptide, 55S ribosome, Ghost homologue of non-stop mRNA, MRPL58, Ghost homologue of Mature tRNA with 3' CCA
References, PMID: 20186120, 27029019, 33878294

Members (89): A0A3Q1LPB2, A0A3Q1LVA3, A0A3Q1MDF6, A0A3Q1MPZ3, AURKAIP1, CHCHD1, DAP3, ERAL1, F1MNT0, GADD45GIP1, KGD4, MALSU1, MIEF1, MRPL1, MRPL10, MRPL11, MRPL12, MRPL13, MRPL14, MRPL15, MRPL16, MRPL17, MRPL18, MRPL19, MRPL2, MRPL20, MRPL21, MRPL22, MRPL24, MRPL27, MRPL28, MRPL3, MRPL30, MRPL32, MRPL34, MRPL35, MRPL37, MRPL38, MRPL39, MRPL4, MRPL40, MRPL41, MRPL42, MRPL43, MRPL44, MRPL45, MRPL46, MRPL48, MRPL49, MRPL50, MRPL51, MRPL52, MRPL53, MRPL54, MRPL55, MRPL57, MRPL58, MRPL9, MRPS10, MRPS11, MRPS12, MRPS14, MRPS15, MRPS16, MRPS17, MRPS18A, MRPS18B, MRPS18C, MRPS2, MRPS21, MRPS22, MRPS23, MRPS24, MRPS25, MRPS26, MRPS27, MRPS28, MRPS30, MRPS31, MRPS33, MRPS34, MRPS35, MRPS5, MRPS6, MRPS7, MRPS9, NDUFAB1, OXA1L, PTCD3

These steps make up the pathway: Mitochondrial ribosome-associated quality control
Reactome R-BTA-9937383; GO: mitochondrial translational termination (GO:0070126)

Part of: Mitochondrial translation

References, PMID: 33243891, 20186120, 27029019, 34923906, 33966939